# RNA processing > organelle machinery > post-transcriptional gene expression regulation > plastidial RNA processing factor (SVR7)

Organism: Triticum aestivum
Source: MapMan bin assignment (PLAZA 5.0)

Genes assigned to this bin (3):
- LOC123092961 (pentatricopeptide repeat-containing protein ATP4 homolog, chloroplastic)
- LOC123098233 (pentatricopeptide repeat-containing protein ATP4 homolog, chloroplastic)
- LOC123085267 (pentatricopeptide repeat-containing protein ATP4 homolog, chloroplastic-like)

Identifier: 16.11.5.9
Parent bin: RNA processing > organelle machinery > post-transcriptional gene expression regulation
